Organism: Paractinoplanes brasiliensis. Proteins placed by automatic annotation (unreviewed entries).

Member: 5-amino-6-(D-ribitylamino)uracil--L-tyrosine 4-hydroxyphenyl transferase (EC 2.5.1.147); 7,8-didemethyl-8-hydroxy-5-deazariboflavin synthase (EC 4.3.1.32). Genes: C8E87_2224 (A0A4R6JU37)
  5-amino-6-(D-ribitylamino)uracil + L-tyrosine + S-adenosyl-L-methionine = 5-amino-5-(4-hydroxybenzyl)-6-(D-ribitylimino)-5,6-dihydrouracil + 2-iminoacetate + 5'-deoxyadenosine + L-methionine + H(+) [RHEA:55200]
  5-amino-5-(4-hydroxybenzyl)-6-(D-ribitylimino)-5,6-dihydrouracil + S-adenosyl-L-methionine = 7,8-didemethyl-8-hydroxy-5-deazariboflavin + 5'-deoxyadenosine + L-methionine + NH4(+) + H(+) [RHEA:55204]

Pathway: coenzyme F0 biosynthesis (cofactor biosynthesis) in Paractinoplanes brasiliensis.
